Tetrahydrofolate biosynthesis in Comamonas flocculans

Class: Cofactor biosynthesis. Proteins placed by automatic annotation (unreviewed entries).

Sub-pathway: 7,8-dihydrofolate from 2-amino-4-hydroxy-6-hydroxymethyl-7,8-dihydropteridine diphosphate and 4-aminobenzoate
Step 1 of 2: dihydropteroate synthase (EC 2.5.1.15). Genes: sul1 (FOZ74_01875, A0A5B8RQK2), folP (FOZ74_01110, A0A5B8RSR1)
  (7,8-dihydropterin-6-yl)methyl diphosphate + 4-aminobenzoate = 7,8-dihydropteroate + diphosphate [RHEA:19949]
Step 2 of 2: tetrahydrofolate synthase (EC 6.3.2.17); dihydrofolate synthase (EC 6.3.2.12). Genes: folC (FOZ74_01215, A0A5B8RSF2)
  (6S)-5,6,7,8-tetrahydrofolyl-(gamma-L-Glu)(n) + L-glutamate + ATP = (6S)-5,6,7,8-tetrahydrofolyl-(gamma-L-Glu)(n+1) + ADP + phosphate + H(+) [RHEA:10580]
  7,8-dihydropteroate + L-glutamate + ATP = 7,8-dihydrofolate + ADP + phosphate + H(+) [RHEA:23584]
  (6R)-5,10-methylenetetrahydrofolyl-(gamma-L-Glu)(n) + L-glutamate + ATP = (6R)-5,10-methylenetetrahydrofolyl-(gamma-L-Glu)(n+1) + ADP + phosphate + H(+) [RHEA:51912]
  10-formyltetrahydrofolyl-(gamma-L-Glu)(n) + L-glutamate + ATP = 10-formyltetrahydrofolyl-(gamma-L-Glu)(n+1) + ADP + phosphate + H(+) [RHEA:51904]

Sub-pathway: 5,6,7,8-tetrahydrofolate from 7,8-dihydrofolate
Step 1 of 1: dihydrofolate reductase (EC 1.5.1.3). Genes: FOZ74_13195 (A0A5B8RYQ5)
  (6S)-5,6,7,8-tetrahydrofolate + NADP(+) = 7,8-dihydrofolate + NADPH + H(+) [RHEA:15009]

Not placed at a step:
Other members. Genes: folK (FOZ74_15980, A0A5B8S0X3)
